MapMan bin: RNA biosynthesis > transcriptional regulation > MYB  transcription factor superfamily
Species: Magnolia biondii
Database: MapMan bin assignment (PLAZA 5.0)
Identifier: 15.5.2
Parent bin: RNA biosynthesis > transcriptional regulation
Child terms with annotated genes: RNA biosynthesis > transcriptional regulation > MYB  transcription factor superfamily > transcription factor (MYB) (103); RNA biosynthesis > transcriptional regulation > MYB  transcription factor superfamily > transcription factor (MYB-related) (29); RNA biosynthesis > transcriptional regulation > MYB  transcription factor superfamily > transcription factor (GARP) (33); RNA biosynthesis > transcriptional regulation > MYB  transcription factor superfamily > transcription factor (REVEILLE) (5)

RNA biosynthesis > transcriptional regulation > MYB  transcription factor superfamily > transcription factor (MYB) (103):
- MBI18_g20175_MAGBIO
- MBI04_g06984_MAGBIO
- MBI04_g34102_MAGBIO
- MBI14_g10142_MAGBIO
- MBI12_g20400_MAGBIO
- MBI17_g42123_MAGBIO
- MBI18_g35613_MAGBIO
- MBI05_g36224_MAGBIO
- MBI04_g19172_MAGBIO
- MBI01_g37726_MAGBIO
- MBI16_g27089_MAGBIO
- MBI17_g45842_MAGBIO
- MBI19_g22893_MAGBIO
- MBI19_g13196_MAGBIO
- MBI18_g08872_MAGBIO
- MBI01_g07176_MAGBIO
- MBI05_g39038_MAGBIO
- MBI17_g17194_MAGBIO
- MBI19_g21654_MAGBIO
- MBI01_g35892_MAGBIO
- MBI19_g09307_MAGBIO
- MBI18_g15853_MAGBIO
- MBI19_g02930_MAGBIO
- MBI02_g12266_MAGBIO
- MBI11_g19678_MAGBIO
- MBI11_g15868_MAGBIO
- MBI18_g09030_MAGBIO
- MBI04_g43851_MAGBIO
- MBI16_g11015_MAGBIO
- MBI07_g30497_MAGBIO
- MBI14_g22127_MAGBIO
- MBI04_g35671_MAGBIO
- MBI10_g11259_MAGBIO
- MBI04_g28824_MAGBIO
- MBI13_g07151_MAGBIO
- MBI06_g27432_MAGBIO
- MBI04_g12216_MAGBIO
- MBI06_g37249_MAGBIO
- MBI02_g47110_MAGBIO
- MBI05_g10773_MAGBIO
- MBI05_g22033_MAGBIO
- MBI05_g36225_MAGBIO
- MBI07_g08904_MAGBIO
- MBI19_g14459_MAGBIO
- MBI04_g09715_MAGBIO
- MBI19_g34092_MAGBIO
- MBI13_g11343_MAGBIO
- MBI13_g43293_MAGBIO
- MBI16_g23838_MAGBIO
- MBI06_g25999_MAGBIO
- MBI18_g01150_MAGBIO
- MBI17_g35775_MAGBIO
- MBI10_g29815_MAGBIO
- MBI07_g30498_MAGBIO
- MBI18_g45936_MAGBIO
- MBI12_g14175_MAGBIO
- MBI08_g39470_MAGBIO
- MBI09_g40982_MAGBIO
- MBI14_g04038_MAGBIO
- MBI12_g29507_MAGBIO
- MBI11_g15876_MAGBIO
- MBI16_g05927_MAGBIO
- MBI10_g07282_MAGBIO
- MBI02_g20481_MAGBIO
- MBI10_g28002_MAGBIO
- MBI13_g11336_MAGBIO
- MBI02_g35760_MAGBIO
- MBI05_g00392_MAGBIO
- MBI09_g37391_MAGBIO
- MBI05_g22030_MAGBIO
- MBI05_g23512_MAGBIO
- MBI06_g40656_MAGBIO
- MBI09_g36361_MAGBIO
- MBI10_g16791_MAGBIO
- MBI02_g29717_MAGBIO
- MBI16_g09810_MAGBIO
- MBI05_g37045_MAGBIO
- MBI18_g25899_MAGBIO
- MBI02_g01550_MAGBIO
- MBI18_g20630_MAGBIO
- MBI18_g18148_MAGBIO
- MBI07_g37178_MAGBIO
- MBI14_g28026_MAGBIO
- MBI02_g37153_MAGBIO
- MBI16_g34415_MAGBIO
- MBI05_g10288_MAGBIO
- MBI01_g20341_MAGBIO
- MBI02_g36164_MAGBIO
- MBI04_g20351_MAGBIO
- MBI18_g27385_MAGBIO
- MBI18_g24127_MAGBIO
- MBI19_g24732_MAGBIO
- MBI02_g05732_MAGBIO
- MBI09_g05211_MAGBIO
- MBI19_g01036_MAGBIO
- MBI15_g00522_MAGBIO
- MBI18_g28910_MAGBIO
- MBI18_g30682_MAGBIO
- MBI01_g29965_MAGBIO
- MBI15_g37115_MAGBIO
- MBI02_g21883_MAGBIO
- MBI04_g41964_MAGBIO
- MBI14_g09433_MAGBIO

RNA biosynthesis > transcriptional regulation > MYB  transcription factor superfamily > transcription factor (MYB-related) (29):
MBI17_g04162_MAGBIO, MBI19_g30277_MAGBIO, MBI18_g38879_MAGBIO, MBI17_g04163_MAGBIO, MBI06_g31403_MAGBIO, MBI07_g07830_MAGBIO, MBI04_g20302_MAGBIO, MBI15_g13303_MAGBIO, MBI10_g18258_MAGBIO, MBI02_g21863_MAGBIO, MBI04_g31973_MAGBIO, MBI04_g22380_MAGBIO, MBI07_g26937_MAGBIO, MBI04_g25322_MAGBIO, MBI19_g07116_MAGBIO, MBI19_g35569_MAGBIO, MBI05_g03461_MAGBIO, MBI01_g02254_MAGBIO, MBI04_g34099_MAGBIO, MBI04_g37457_MAGBIO, MBI08_g23114_MAGBIO, MBI04_g22921_MAGBIO, MBI01_g10136_MAGBIO, MBI16_g19592_MAGBIO, MBI16_g07738_MAGBIO,
MBI06_g27481_MAGBIO, MBI01_g34160_MAGBIO, MBI14_g40911_MAGBIO, MBI18_g28944_MAGBIO

RNA biosynthesis > transcriptional regulation > MYB  transcription factor superfamily > transcription factor (GARP) (33):
- MBI02_g15398_MAGBIO
- MBI02_g25403_MAGBIO
- MBI02_g25819_MAGBIO
- MBI02_g41578_MAGBIO
- MBI04_g05155_MAGBIO
- MBI04_g27272_MAGBIO
- MBI04_g31971_MAGBIO
- MBI04_g32198_MAGBIO
- MBI04_g32788_MAGBIO
- MBI04_g43149_MAGBIO
- MBI05_g10779_MAGBIO
- MBI06_g04398_MAGBIO
- MBI07_g12933_MAGBIO
- MBI07_g44130_MAGBIO
- MBI09_g05204_MAGBIO
- MBI11_g04266_MAGBIO
- MBI13_g08744_MAGBIO
- MBI13_g08980_MAGBIO
- MBI13_g31528_MAGBIO
- MBI13_g45276_MAGBIO
- MBI15_g34541_MAGBIO
- MBI15_g40748_MAGBIO
- MBI15_g48132_MAGBIO
- MBI16_g19913_MAGBIO
- MBI16_g24705_MAGBIO
- MBI16_g25110_MAGBIO
- MBI16_g26332_MAGBIO
- MBI16_g31484_MAGBIO
- MBI17_g38378_MAGBIO
- MBI18_g29365_MAGBIO
- MBI18_g37403_MAGBIO
- MBI19_g09313_MAGBIO
- MBI19_g33009_MAGBIO

RNA biosynthesis > transcriptional regulation > MYB  transcription factor superfamily > transcription factor (REVEILLE) (5):
- MBI04_g14400_MAGBIO
- MBI04_g18999_MAGBIO
- MBI08_g09794_MAGBIO
- MBI11_g13554_MAGBIO
- MBI12_g27877_MAGBIO
